Pentose phosphate pathway in Candidatus Endolissoclinum faulkneri L2
Subsystem of KBase model GCF_000319385.1, a genome-scale metabolic model of Candidatus Endolissoclinum faulkneri L2. It holds 5 reactions and 5 genes.
The model file names no subsystems; reactions are grouped by the subsystem or pathway that their identifiers have in BiGG, VMH, KEGG or MetaCyc, so a group may be only a fragment of its pathway.

1. sedoheptulose-7-phosphate:D-glyceraldehyde-3-phosphate glyceronetransferase (rxn01333_c0), EC 2.2.1.2
   Glyceraldehyde3-phosphate + Sedoheptulose7-phosphate ⇌ D-fructose-6-phosphate + D-Erythrose4-phosphate  (cytosol)
   Genes: A1OE_RS03920

2. Sedoheptulose-7-phosphate:D-glyceraldehyde-3-phosphate glycolaldehyde transferase (rxn01200_c0), EC 2.2.1.1
   Glyceraldehyde3-phosphate + Sedoheptulose7-phosphate ⇌ ribose-5-phosphate + D-Xylulose5-phosphate  (cytosol)
   Genes: A1OE_RS03570

3. D-ribose-5-phosphate aldose-ketose-isomerase (rxn00777_c0), EC 5.3.1.6
   ribose-5-phosphate ⇌ D-Ribulose5-phosphate  (cytosol)
   Genes: A1OE_RS02370

4. D-Ribulose-5-phosphate 3-epimerase (rxn01116_c0), EC 5.1.3.1
   D-Ribulose5-phosphate ⇌ D-Xylulose5-phosphate  (cytosol)
   Genes: A1OE_RS03505

5. ATP:D-ribose-5-phosphate diphosphotransferase (rxn00770_c0), EC 2.7.6.1
   ATP + ribose-5-phosphate ⇌ AMP + H+ + PRPP  (cytosol)
   Genes: A1OE_RS00125

Genes: A1OE_RS02370, A1OE_RS03505, A1OE_RS03920, A1OE_RS00125, A1OE_RS03570